Pathway: Homologous recombination - Agrobacterium leguminum
KEGG pathway aleg03440
Organism: Agrobacterium leguminum (Prokaryotes > Bacteria > Alphaproteobacteria > Agrobacterium)
The steps and any description are KEGG's general ones. This genome's genes are matched to them by orthology.
Class: Genetic Information Processing > Replication and repair

Genes
* recJ (CFBP4996_06260): single-stranded-DNA-specific exonuclease RecJ [K07462; EC 3.1.-.-]
* CFBP4996_05940: single-stranded DNA-binding protein [K03111]
* ssb (CFBP4996_18285): single-stranded DNA-binding protein [K03111]
* recF (CFBP4996_13340): DNA replication/repair protein RecF [K03629]
* recO (CFBP4996_03575): DNA repair protein RecO [K03584]
* recR (CFBP4996_13435): recombination mediator RecR [K06187]
* recA (CFBP4996_07690): recombinase RecA [K03553]
* polA (CFBP4996_13515): DNA polymerase I [K02335; EC 2.7.7.7]
* ruvA (CFBP4996_18460): Holliday junction branch migration protein RuvA [K03550]
* ruvB (CFBP4996_18445): Holliday junction branch migration DNA helicase RuvB [K03551; EC 5.6.2.4]
* ruvC (CFBP4996_18465): crossover junction endodeoxyribonuclease RuvC [K01159; EC 3.1.21.10]
* recG (CFBP4996_07235): ATP-dependent DNA helicase RecG [K03655; EC 5.6.2.4]
* dnaE (CFBP4996_04810): DNA polymerase III subunit alpha [K02337; EC 2.7.7.7]
* dnaN (CFBP4996_14425): DNA polymerase III subunit beta [K02338; EC 2.7.7.7]
* dnaN (CFBP4996_18305): DNA polymerase III subunit beta [K02338; EC 2.7.7.7]
* CFBP4996_13450: DNA polymerase III subunit gamma/tau [K02343; EC 2.7.7.7]
* holA (CFBP4996_12570): DNA polymerase III subunit delta [K02340; EC 2.7.7.7]
* CFBP4996_05855: DNA polymerase III subunit delta' [K02341; EC 2.7.7.7]
* CFBP4996_08725: 3'-5' exonuclease [K02342; EC 2.7.7.7]
* dnaQ (CFBP4996_13015): DNA polymerase III subunit epsilon [K02342; EC 2.7.7.7]
* CFBP4996_14630: 3'-5' exonuclease [K02342; EC 2.7.7.7]
* CFBP4996_03945: DNA polymerase III subunit chi [K02339; EC 2.7.7.7]
* CFBP4996_11945: primosomal protein N' [K04066; EC 5.6.2.4]
